One subsystem of Path2Models BMID000000142256, a genome-scale metabolic model of Halovivax ruber (strain DSM 18193 / JCM 13892 / XH-70): 23 reactions and 20 genes.
The model assigns no subsystems; reactions are grouped by the KEGG pathway of their KEGG reaction, so a group may be only a fragment of its pathway. Arrows are two-way because the pipeline did not curate directions.

- H2O + heme b + Farnesyl diphosphate <-> diphosphate(3-) + ferroheme o in the intracellular. protoheme IX farnesyltransferase (EC 2.5.1.-), encoded by HALRU_RS06045 [Halru_1249] or HALRU_RS14035 [Halru_2889].
- ferroheme o <-> heme a in the intracellular. R07412, encoded by HALRU_RS06910 [Halru_1424].
- ATP + L-glutamate + tRNA(Glu) <-> diphosphate(3-) + AMP + L-glutamyl-tRNA(Glu) in the intracellular. L-glutamate:tRNA(Glu) ligase (AMP-forming) (EC 6.1.1.17, 6.1.1.24), encoded by HALRU_RS08400 [Halru_1735].
- H(+) + NADPH + L-glutamyl-tRNA(Glu) <-> (S)-4-amino-5-oxopentanoic acid zwitterion + NADP(+) + tRNA(Glu) in the intracellular. L-glutamate-semialdehyde: NADP+ oxidoreductase(L-glutamyl-tRNA(Glu)-forming) (EC 1.2.1.70), encoded by hemA [Halru_2197].
- 5-aminolevulinate <-> (S)-4-amino-5-oxopentanoic acid zwitterion in the intracellular. (S)-4-Amino-5-oxopentanoate 4,5-aminomutase (EC 5.4.3.8), encoded by HALRU_RS14980 [Halru_3081].
- 2 H(+) + heme b <-> Fe(2+) + Protoporphyrin in the intracellular. protoheme ferro-lyase (protoporphyrin-forming) (EC 4.99.1.1), encoded by hemH [Halru_2942].
- 3 hydrogen peroxide + Protoporphyrin <-> protoporphyrinogen(2-) + 3 dioxygen in the intracellular. protoporphyrinogen-IX:oxygen oxidoreductase (EC 1.3.3.4), encoded by hemG [Halru_2941] or HALRU_RS11860 [Halru_2443].
- Protoporphyrin + 3 Menaquinol <-> protoporphyrinogen(2-) + 3 Menaquinone in the intracellular. protoporphyrinogen IX:menaquinone oxidoreductase (EC 1.3.5.3), encoded by HALRU_RS11860 [Halru_2443] or hemG [Halru_2941].
- 4 H(+) + uroporphyrinogen III(8-) <-> 4 CO(2) + coproporphyrinogen III(4-) in the intracellular. Uroporphyrinogen-III carboxy-lyase (EC 4.1.1.37), encoded by hemE [Halru_2943].
- 4 H(+) + uroporphyrinogen I <-> 4 CO(2) + coproporphyrinogen I in the intracellular. Uroporphyrinogen I carboxy-lyase (EC 4.1.1.37), encoded by hemE [Halru_2943].
- H(+) + O-phosphonato-L-threonine(2-) <-> CO(2) + (R)-1-ammoniopropan-2-yl phosphate(1-) in the intracellular. L-threonine-O-3-phosphate carboxy-lyase (EC 4.1.1.81), encoded by HALRU_RS11450 [Halru_2357].
- H(+) + ADP + adenosylcobinamide phosphate(1-) + phosphate <-> (R)-1-ammoniopropan-2-yl phosphate(1-) + ATP + adenosylcobyrate in the intracellular. adenosylcobyric acid:(R)-1-aminopropan-2-yl phosphate ligase (EC 6.3.1.10), encoded by cbiB [Halru_2353].
- 4 H(+) + 4 ADP + adenosylcobyrate + 4 L-glutamate + 4 phosphate <-> adenosylcob(III)yrinate a,c-diamide + 4 H2O + 4 ATP + 4 L-glutamine zwitterion in the intracellular. R05225 (EC 6.3.5.10), encoded by HALRU_RS07385 [Halru_1522].
- H(+) + ATP + Cob(I)yrinate a,c diamide <-> adenosylcob(III)yrinate a,c-diamide + triphosphate(4-) in the intracellular. ATP:cob(I)yrinic acid-a,c-diamide Cobeta-adenosyltransferase (EC 2.5.1.17), encoded by HALRU_RS07370 [Halru_1519].
- H(+) + cob(I)inamide + ATP <-> triphosphate(4-) + adenosylcobinamide in the intracellular. ATP:cobinamide Cobeta-adenosyltransferase (EC 2.5.1.17), encoded by HALRU_RS07370 [Halru_1519].
- H2O + adenosylcobinamide <-> (2R)-2-hydroxypropylammonium + adenosylcobyrate in the intracellular. adenosylcobinamide amidohydrolase (EC 3.5.1.90), encoded by HALRU_RS11455 [Halru_2358] or cbiB [Halru_2353].
- H(+) + adenosylcobinamide + ADP + phosphate <-> (2R)-2-hydroxypropylammonium + ATP + adenosylcobyrate in the intracellular. adenosylcobyric acid:(R)-1-aminopropan-2-ol ligase (ADP-forming) (EC 6.3.1.10), encoded by cbiB [Halru_2353] or HALRU_RS11455 [Halru_2358].
- 2 H2O + 2 ATP + 2 L-glutamine zwitterion + hydrogenobyrinate <-> 2 H(+) + 2 ADP + 2 L-glutamate + 2 phosphate + hydrogenobyrinate a,c-diamide in the intracellular. R05224 (EC 6.3.5.9), encoded by HALRU_RS03120 [Halru_0647].
- 2 H(+) + 2 ADP + 2 L-glutamate + 2 phosphate + cob(II)yrinic acid a,c diamide(4-) <-> cob(II)yrinate(6-) + 2 H2O + 2 ATP + 2 L-glutamine zwitterion in the intracellular. cobyrinate:L-glutamine amido-ligase (ADP-forming) (EC 6.3.5.11), encoded by HALRU_RS03120 [Halru_0647].
- H2O + uroporphyrinogen III(8-) <-> preuroporphyrinogen(8-) in the intracellular. Hydroxymethylbilane hydro-lyase(cyclizing) (EC 4.2.1.75), encoded by HALRU_RS15005 [Halru_3086].
- H2O + 4 porphobilinogen(1-) <-> 4 NH4(+) + preuroporphyrinogen(8-) in the intracellular. porphobilinogen:(4-[2-carboxyethyl]-3-[carboxymethyl]pyrrol-2-yl)methyltransferase (hydrolysing) (EC 2.5.1.61, 4.2.1.24, 4.3.1.8), encoded by hemC [Halru_3085].
- H(+) + 2 H2O + porphobilinogen(1-) <-> 2 5-aminolevulinate in the intracellular. 5-aminolevulinate hydro-lyase (adding 5-aminolevulinate and cyclizing; porphobilinogen-forming) (EC 4.2.1.24), encoded by hemB [Halru_3079].
- H(+) + GMP(3-) + adenosylcobalamin <-> adenosylcobinamide-GDP + alpha-ribazole in the intracellular. R05223 (EC 2.7.8.26), encoded by cobS [Halru_2354].

Genes: HALRU_RS06045, HALRU_RS14035, hemH, hemG, HALRU_RS11860, hemE, HALRU_RS15005, hemC, hemB, HALRU_RS14980, hemA, HALRU_RS08400, HALRU_RS03120, HALRU_RS07370, HALRU_RS07385, HALRU_RS11455, cbiB, HALRU_RS11450, cobS, HALRU_RS06910

Subsystem: Porphyrin and chlorophyll metabolism